Organism: Homo sapiens

Components:
KCNIP4 (Kv channel-interacting protein 4, UniProt Q6PIL6)
APMAP (Adipocyte plasma membrane-associated protein, UniProt Q9HDC9)
KCNIP1 (A-type potassium channel modulatory protein KCNIP1, UniProt Q9NZI2)
KCNIP3 (Calsenilin, UniProt Q9Y2W7)

hu.MAP: huMAP3_06786.1
Evidence: machine learning method evidence used in automatic assertion (ECO:0008004)

Complex: Predicted complex APMAP-KCNIP1-KCNIP3-KCNIP4
Complex Portal accession: CPX-25139